Regulation of MITF-M-dependent genes involved in cell cycle and proliferation

Organism: Drosophila melanogaster
Source: Reactome R-DME-9825892

Inferred computationally, by protein orthology, from the curated human pathway; names of forms and residue numbers follow that pathway's proteins.

References, PMID: 17182868, 15623583, 25670789, 17371876, 18786412, 15716956, 31123060, 16455654, 21258399, 20726948

Parent pathway: MITF-M-dependent gene expression

Steps:

Step 1: HINT1, HDAC1, and SIN3A bind CTNNB1 at the CCND1 promoter
Equation: SIN3A + HDAC1(1-482) + TCF/LEF:CTNNB1:CCND1 gene + HINT1 dimer -> HINT1:HDAC1:SIN3A:TCF/LEF:CTNNB1:CCND1 gene
Takes place in: nucleoplasm
Where:
  TCF/LEF:CTNNB1:CCND1 gene = complex of Ghost homologue of CCND1 gene, TCF/LEF:CTNNB1
  TCF/LEF:CTNNB1 = complex of arm(1-781), pan(1-588)
  HINT1 dimer = complex of 2 HINT1
  HINT1:HDAC1:SIN3A:TCF/LEF:CTNNB1:CCND1 gene = complex of SIN3A, HDAC1(1-482), TCF/LEF:CTNNB1:CCND1 gene, HINT1 dimer
References, PMID: 22647378

Participating genes (5): HDAC1, HINT1, Sin3A, arm, pan